Organism: Streptosporangium roseum DSM 43021. Proteins placed by automatic annotation (unreviewed entries).

Member: diacylglycerol O-acyltransferase (EC 2.3.1.20). Genes: Sros_3928 (D2AUY2), Sros_6308 (D2AYP9)
  an acyl-CoA + a 1,2-diacyl-sn-glycerol = a triacyl-sn-glycerol + CoA [RHEA:10868]

Pathway: triacylglycerol biosynthesis (glycerolipid metabolism) in Streptosporangium roseum DSM 43021.
